One subsystem of EMBL GEMs Fictibacillus macauensis ZFHKF 1, a genome-scale metabolic model of Fictibacillus macauensis ZFHKF 1: 3 reactions and 1 gene.
The model file names no subsystems; reactions are grouped by the subsystem or pathway that their identifiers have in BiGG, VMH, KEGG or MetaCyc, so a group may be only a fragment of its pathway.

reaction | equation | compartment | EC | gene rule | PMID
FMN dependent monooxygenase  hexanesulfonate | O2 + Flavin mononucleotide reduced + Hexanesulfonate → FMN + H+ + H2O + Sulfite + Hexanal | cytosol | - | - | -
Sulfite reductase  NADPH2 | 4 H+ + 3 NADPH + Sulfite → 3 H2O + Hydrogen sulfide + 3 NADP+ | cytosol | 1.8.1.2 | WP_007203345.1 | -
FMN dependent monooxygenase  taurine | O2 + Taurine + Flavin mononucleotide reduced → FMN + H+ + H2O + Sulfite + Aminoacetaldehyde | cytosol | - | - | -

Subsystem: Phosphate and sulfur